A KEGG organism pathway
Organism: Ricinus communis (castor bean) (Eukaryotes > Plants > Eudicots > Spurge family)
Projected from a reference pathway through KEGG orthologs, so not all of it need apply to this organism.

Reaction sequence 1:
(1) 1D-myo-Inositol 1,3,4-trisphosphate => 1D-myo-Inositol 1,3,4,6-tetrakisphosphate. ATP + 1D-myo-Inositol 1,3,4-trisphosphate <=> ADP + 1D-myo-Inositol 1,3,4,6-tetrakisphosphate (R03429, EC 2.7.1.159). Catalysed by inositol-1,3,4-trisphosphate 5/6-kinase / inositol-tetrakisphosphate 1-kinase: 8280498, 8288086, 8268910; inositol-1,3,4-trisphosphate 5/6-kinase: 8269681.
(2) 1D-myo-Inositol 1,3,4,6-tetrakisphosphate => 1D-myo-Inositol 1,3,4,5,6-pentakisphosphate. ATP + 1D-myo-Inositol 1,3,4,6-tetrakisphosphate <=> ADP + 1D-myo-Inositol 1,3,4,5,6-pentakisphosphate (R03478, EC 2.7.1.140). Catalysed by inositol-polyphosphate multikinase: 8275463.
(3) 1D-myo-Inositol 1,3,4,5,6-pentakisphosphate => Phytic acid. Phytic acid + ADP <=> 1D-myo-Inositol 1,3,4,5,6-pentakisphosphate + ATP (R05202, EC 2.7.1.158). Catalysed by inositol-pentakisphosphate 2-kinase: 8275762.

Reaction sequence 2 (genes listed for only part of it):
(1) 1-Phosphatidyl-D-myo-inositol => 1-Phosphatidyl-1D-myo-inositol 4-phosphate. ATP + 1-Phosphatidyl-D-myo-inositol <=> ADP + 1-Phosphatidyl-1D-myo-inositol 4-phosphate (R03361, EC 2.7.1.67). Catalysed by phosphatidylinositol 4-kinase A: 8279523; phosphatidylinositol 4-kinase B: 8259149.
(2) 1-Phosphatidyl-1D-myo-inositol 4-phosphate => 1-Phosphatidyl-D-myo-inositol 4,5-bisphosphate. ATP + 1-Phosphatidyl-1D-myo-inositol 4-phosphate <=> ADP + 1-Phosphatidyl-D-myo-inositol 4,5-bisphosphate (R03469, EC 2.7.1.68). Catalysed by 1-phosphatidylinositol-4-phosphate 5-kinase: 8283966, 8274135, 8287614, 8270491, 8270872, 8285184, 8286714.
(3) 1-Phosphatidyl-D-myo-inositol 4,5-bisphosphate => D-myo-Inositol 1,4,5-trisphosphate. 1-Phosphatidyl-D-myo-inositol 4,5-bisphosphate + H2O <=> D-myo-Inositol 1,4,5-trisphosphate + 1,2-Diacyl-sn-glycerol (R03435, EC 3.1.4.11). Catalysed by phosphatidylinositol phospholipase C, delta: 8286460, 8286461, 8277605, 8277606, 8285994, 8286462.
(4) D-myo-Inositol 1,4,5-trisphosphate => 1D-myo-Inositol 1,3,4,5-tetrakisphosphate. Reaction R03433. No gene is listed for this step.

Further reactions:
  1D-myo-Inositol 1,3,4,5-tetrakisphosphate => 1D-myo-Inositol 1,3,4-trisphosphate. 1D-myo-Inositol 1,3,4,5-tetrakisphosphate + H2O <=> 1D-myo-Inositol 1,3,4-trisphosphate + Orthophosphate (R03430, EC 3.1.3.56). Catalysed by type I inositol polyphosphate 5-phosphatase IP5P1/2: 8289056.
  1D-myo-Inositol 1,3,4-trisphosphate => D-myo-Inositol 3,4-bisphosphate. 1D-myo-Inositol 1,3,4-trisphosphate + H2O <=> D-myo-Inositol 3,4-bisphosphate + Orthophosphate (R03427, EC 3.1.3.57). Catalysed by 3'(2'), 5'-bisphosphate nucleotidase / inositol polyphosphate 1-phosphatase: 107261021.
  1D-myo-Inositol 3-phosphate => myo-Inositol. 1D-myo-Inositol 3-phosphate + H2O <=> myo-Inositol + Orthophosphate (R01187, EC 3.1.3.25). Catalysed by myo-inositol-1(or 4)-monophosphatase: 8259824; inositol-phosphate phosphatase / L-galactose 1-phosphate phosphatase: 8285763; inositol-phosphate phosphatase / L-galactose 1-phosphate phosphatase / histidinol-phosphatase: 8284328.
  1-Phosphatidyl-D-myo-inositol => Inositol 1-phosphate. 1-Phosphatidyl-D-myo-inositol + H2O <=> Inositol 1-phosphate + 1,2-Diacyl-sn-glycerol (R03332, EC 3.1.4.11, 3.1.4.3). Catalysed by phospholipase C: 8269216, 8286441, 8258213, 8284265; phosphatidylinositol phospholipase C, delta: 8286460, 8286461, 8277605, 8277606, 8285994, 8286462.
  Inositol 1-phosphate => myo-Inositol. Inositol 1-phosphate + H2O <=> myo-Inositol + Orthophosphate (R01185, EC 3.1.3.25). Catalysed by myo-inositol-1(or 4)-monophosphatase: 8259824; inositol-phosphate phosphatase / L-galactose 1-phosphate phosphatase: 8285763; inositol-phosphate phosphatase / L-galactose 1-phosphate phosphatase / histidinol-phosphatase: 8284328.
  3-Oxopropanoate => Acetyl-CoA. 3-Oxopropanoate + CoA + NAD+ <=> Acetyl-CoA + CO2 + NADH + H+ (R00705, EC 1.2.1.18, 1.2.1.27). Catalysed by malonate-semialdehyde dehydrogenase (acetylating) / methylmalonate-semialdehyde dehydrogenase: 8279211, 8279212, 8277491.
  3-Oxopropanoate => Acetyl-CoA. 3-Oxopropanoate + CoA + NADP+ <=> Acetyl-CoA + CO2 + NADPH + H+ (R00706, EC 1.2.1.18). Catalysed by malonate-semialdehyde dehydrogenase (acetylating) / methylmalonate-semialdehyde dehydrogenase: 8279211, 8279212, 8277491.
  Glycerone phosphate => D-Glyceraldehyde 3-phosphate. D-Glyceraldehyde 3-phosphate <=> Glycerone phosphate (R01015, EC 5.3.1.1). Catalysed by triosephosphate isomerase (TIM): 8261657, 8285143, 8286589.
  myo-Inositol => D-Glucuronate. myo-Inositol + Oxygen <=> D-Glucuronate + H2O (R01184, EC 1.13.99.1). Catalysed by inositol oxygenase: 8265114, 8281597.
  myo-Inositol => 1-Phosphatidyl-D-myo-inositol. CDP-diacylglycerol + myo-Inositol <=> CMP + 1-Phosphatidyl-D-myo-inositol (R01802, EC 2.7.8.11). Catalysed by CDP-diacylglycerol--inositol 3-phosphatidyltransferase: 8270671.
  1-Phosphatidyl-D-myo-inositol => 1-Phosphatidyl-1D-myo-inositol 3-phosphate. ATP + 1-Phosphatidyl-D-myo-inositol <=> ADP + 1-Phosphatidyl-1D-myo-inositol 3-phosphate (R03362, EC 2.7.1.137). Catalysed by phosphatidylinositol 3-kinase: 8282588.
  1-Phosphatidyl-1D-myo-inositol 3-phosphate => 1-Phosphatidyl-D-myo-inositol. 1-Phosphatidyl-1D-myo-inositol 3-phosphate + H2O <=> 1-Phosphatidyl-D-myo-inositol + Orthophosphate (R03363, EC 3.1.3.67). Catalysed by phosphatidylinositol-3,4,5-trisphosphate 3-phosphatase and dual-specificity protein phosphatase PTEN: 8286421, 8288143, 8281266.
  Phosphatidylinositol-3,4,5-trisphosphate => 1-Phosphatidyl-D-myo-inositol 4,5-bisphosphate. Phosphatidylinositol-3,4,5-trisphosphate + H2O <=> 1-Phosphatidyl-D-myo-inositol 4,5-bisphosphate + Orthophosphate (R04513, EC 3.1.3.67). Catalysed by phosphatidylinositol-3,4,5-trisphosphate 3-phosphatase and dual-specificity protein phosphatase PTEN: 8286421, 8288143, 8281266.
  1-Phosphatidyl-1D-myo-inositol 3-phosphate => 1-Phosphatidyl-1D-myo-inositol 3,5-bisphosphate. ATP + 1-Phosphatidyl-1D-myo-inositol 3-phosphate <=> ADP + 1-Phosphatidyl-1D-myo-inositol 3,5-bisphosphate (R05802, EC 2.7.1.150). Catalysed by 1-phosphatidylinositol-3-phosphate 5-kinase: 8276557, 8259035, 8258179, 8273034.
  1-Phosphatidyl-1D-myo-inositol 3,5-bisphosphate => 1-Phosphatidyl-1D-myo-inositol 5-phosphate. 1-Phosphatidyl-1D-myo-inositol 3,5-bisphosphate + H2O <=> 1-Phosphatidyl-1D-myo-inositol 5-phosphate + Orthophosphate (R10928, EC 3.1.3.95). Catalysed by myotubularin-related protein 1/2: 8263587.
  1-Phosphatidyl-1D-myo-inositol 3,5-bisphosphate => 1-Phosphatidyl-1D-myo-inositol 3-phosphate. 1-Phosphatidyl-1D-myo-inositol 3,5-bisphosphate + H2O <=> 1-Phosphatidyl-1D-myo-inositol 3-phosphate + Orthophosphate (R12124, EC 3.1.3.-). Catalysed by phosphatidylinositol 3,5-bisphosphate 5-phosphatase: 8260451, 8283259, 8259043.
  1-Phosphatidyl-1D-myo-inositol 4-phosphate => 1-Phosphatidyl-D-myo-inositol. 1-Phosphatidyl-1D-myo-inositol 4-phosphate + H2O <=> 1-Phosphatidyl-D-myo-inositol + Orthophosphate (R11680, EC 3.1.3.-). Catalysed by phosphatidylinositol 4-phosphatase: 8268765, 8286337.
  myo-Inositol => 1D-myo-Inositol 3-phosphate. ATP + myo-Inositol <=> ADP + 1D-myo-Inositol 3-phosphate (R07279, EC 2.7.1.64). Catalysed by 1D-myo-inositol 3-kinase: 8286451.
  D-myo-Inositol 1,4,5-trisphosphate => 1D-myo-Inositol 1,4-bisphosphate. D-myo-Inositol 1,4,5-trisphosphate + H2O <=> 1D-myo-Inositol 1,4-bisphosphate + Orthophosphate (R03394, EC 3.1.3.56). Catalysed by type I inositol polyphosphate 5-phosphatase IP5P1/2: 8289056.
  1D-myo-Inositol 1,4-bisphosphate => myo-Inositol 4-phosphate. 1D-myo-Inositol 1,4-bisphosphate + H2O <=> myo-Inositol 4-phosphate + Orthophosphate (R03393, EC 3.1.3.57). Catalysed by 3'(2'), 5'-bisphosphate nucleotidase / inositol polyphosphate 1-phosphatase: 107261021.
  myo-Inositol 4-phosphate => myo-Inositol. myo-Inositol 4-phosphate + H2O <=> myo-Inositol + Orthophosphate (R01186, EC 3.1.3.25). Catalysed by myo-inositol-1(or 4)-monophosphatase: 8259824; inositol-phosphate phosphatase / L-galactose 1-phosphate phosphatase: 8285763; inositol-phosphate phosphatase / L-galactose 1-phosphate phosphatase / histidinol-phosphatase: 8284328.
  D-myo-Inositol 1,4,5-trisphosphate => 1D-myo-Inositol 1,4,5,6-tetrakisphosphate. ATP + D-myo-Inositol 1,4,5-trisphosphate <=> ADP + 1D-myo-Inositol 1,4,5,6-tetrakisphosphate (R05800, EC 2.7.1.151). Catalysed by inositol-polyphosphate multikinase: 8275463.
  1D-myo-Inositol 1,4,5,6-tetrakisphosphate => 1D-myo-Inositol 1,3,4,5,6-pentakisphosphate. ATP + 1D-myo-Inositol 1,4,5,6-tetrakisphosphate <=> ADP + 1D-myo-Inositol 1,3,4,5,6-pentakisphosphate (R05801, EC 2.7.1.151). Catalysed by inositol-polyphosphate multikinase: 8275463.
  1D-myo-Inositol 1,3,4,5-tetrakisphosphate => D-myo-Inositol 1,4,5-trisphosphate. 1D-myo-Inositol 1,3,4,5-tetrakisphosphate + H2O <=> D-myo-Inositol 1,4,5-trisphosphate + Orthophosphate (R03434, EC 3.1.3.62). Catalysed by multiple inositol-polyphosphate phosphatase / 2,3-bisphosphoglycerate 3-phosphatase: 8272082.
  1D-myo-Inositol 1,3,4-trisphosphate => 1D-myo-Inositol 1,3,4,5-tetrakisphosphate. ATP + 1D-myo-Inositol 1,3,4-trisphosphate <=> ADP + 1D-myo-Inositol 1,3,4,5-tetrakisphosphate (R03428, EC 2.7.1.159). Catalysed by inositol-1,3,4-trisphosphate 5/6-kinase / inositol-tetrakisphosphate 1-kinase: 8280498, 8288086, 8268910; inositol-1,3,4-trisphosphate 5/6-kinase: 8269681.
  1D-myo-Inositol 3,4,5,6-tetrakisphosphate <=> 1D-myo-Inositol 1,3,4,5,6-pentakisphosphate. ATP + 1D-myo-Inositol 3,4,5,6-tetrakisphosphate <=> ADP + 1D-myo-Inositol 1,3,4,5,6-pentakisphosphate (R03479, EC 2.7.1.134). Catalysed by inositol-1,3,4-trisphosphate 5/6-kinase / inositol-tetrakisphosphate 1-kinase: 8280498, 8288086, 8268910.
  D-Glucose 6-phosphate <=> 1D-myo-Inositol 3-phosphate (R07324, EC 5.5.1.4). Catalysed by myo-inositol-1-phosphate synthase: 8273270.

This pathway is Inositol phosphate metabolism - Ricinus communis (castor bean).
KEGG pathway rcu00562
Class: Metabolism > Carbohydrate metabolism

Modules complete in this genome:
  Inositol phosphate metabolism, Ins(1,3,4)P3 => phytate (M00132)
  UDP-GlcA biosynthesis, myo-inositol => GlcA => UDP-GlcA (M00994)
